Phosphatidylglycerol biosynthesis in Erwinia mallotivora

Class: Phospholipid metabolism. Proteins placed by automatic annotation (unreviewed entries).

Sub-pathway: phosphatidylglycerol from CDP-diacylglycerol
Step 1 of 2: CDP-diacylglycerol--glycerol-3-phosphate 1-phosphatidyltransferase (EC 2.7.8.5). Genes: pgsA (BG55_15730, A0A014N587)
  a CDP-1,2-diacyl-sn-glycerol + sn-glycerol 3-phosphate = a 1,2-diacyl-sn-glycero-3-phospho-(1'-sn-glycero-3'-phosphate) + CMP + H(+) [RHEA:12593]
Step 2 of 2: phosphatidylglycerophosphatase (EC 3.1.3.27). Genes: BG55_01530 (A0A014M5A9)
  a 1,2-diacyl-sn-glycero-3-phospho-(1'-sn-glycero-3'-phosphate) + H2O = a 1,2-diacyl-sn-glycero-3-phospho-(1'-sn-glycerol) + phosphate [RHEA:33751]
